Pathway: Mycolic acid biosynthesis - Mucilaginibacter xinganensis
KEGG pathway muc00074
Organism: Mucilaginibacter xinganensis (Prokaryotes > Bacteria > Bacteroidota > Mucilaginibacter)
Derived from the reference map by orthology, which does not show that the pathway is active here.
Class: Metabolism > Lipid metabolism

Reactions:
* Malonyl-CoA + Acyl-carrier protein => Malonyl-[acyl-carrier protein]. Malonyl-CoA + Acyl-carrier protein <=> CoA + Malonyl-[acyl-carrier protein] (R01626, EC 2.3.1.39). Catalysed by [acyl-carrier-protein] S-malonyltransferase: MuYL_0225.
* Apo-[acyl-carrier protein] => Acyl-carrier protein. CoA + Apo-[acyl-carrier protein] <=> Adenosine 3',5'-bisphosphate + Acyl-carrier protein (R01625, EC 2.7.8.7). Catalysed by holo-[acyl-carrier protein] synthase: MuYL_1986.

Other genes on the map:
* MuYL_4091: acyl-acyl-carrier-protein desaturase desA1, putative [K03921; EC 1.14.19.2, 1.14.19.11, 1.14.19.26]
